Nitrate reduction (assimilation) in Paenibacillus faecis

Class: Nitrogen metabolism. Proteins placed by automatic annotation (unreviewed entries).

Other members. Genes: FRY98_15110 (A0A5D0CR09), FRY98_10875 (A0A5D0CW83)
